Fatty acid biosynthesis in Brenneria roseae subsp. americana

Class: Lipid metabolism. Proteins placed by automatic annotation (unreviewed entries).

Member: enoyl-[acyl-carrier-protein] reductase (NADH) (EC 1.3.1.9). Genes: fabI (B4923_10125, A0A2U1TTX8)
  a 2,3-saturated acyl-[ACP] + NAD(+) = a (2E)-enoyl-[ACP] + NADH + H(+) [RHEA:10240]
Member: beta-ketoacyl-[acyl-carrier-protein] synthase III (EC 2.3.1.180). Genes: fabH (B4923_04585, A0A2U1TXT5)
  malonyl-[ACP] + acetyl-CoA + H(+) = 3-oxobutanoyl-[ACP] + CO2 + CoA [RHEA:12080]
Member: 3-hydroxyacyl-[acyl-carrier-protein] dehydratase (EC 4.2.1.59); trans-2-decenoyl-[acyl-carrier-protein] isomerase (EC 5.3.3.14). Genes: fabA (B4923_04905, A0A2U1TXY1)
  a (3R)-hydroxyacyl-[ACP] = a (2E)-enoyl-[ACP] + H2O [RHEA:13097]
  (3R)-hydroxydecanoyl-[ACP] = (2E)-decenoyl-[ACP] + H2O [RHEA:41860]
  (2E)-decenoyl-[ACP] = (3Z)-decenoyl-[ACP] [RHEA:23568]
Member: 3-oxoacyl-[acyl-carrier-protein] reductase (EC 1.1.1.100). Genes: B4923_04575 (A0A2U1TXV9)
  a (3R)-hydroxyacyl-[ACP] + NADP(+) = a 3-oxoacyl-[ACP] + NADPH + H(+) [RHEA:17397]
Member: beta-ketoacyl-[acyl-carrier-protein] synthase I (EC 2.3.1.41). Genes: B4923_17260 (A0A2U1TL90)
  a fatty acyl-[ACP] + malonyl-[ACP] + H(+) = a 3-oxoacyl-[ACP] + holo-[ACP] + CO2 [RHEA:22836]
  (3Z)-decenoyl-[ACP] + malonyl-[ACP] + H(+) = 3-oxo-(5Z)-dodecenoyl-[ACP] + holo-[ACP] + CO2 [RHEA:54940]
Member: beta-ketoacyl-[acyl-carrier-protein] synthase I (EC 2.3.1.41); beta-ketoacyl-[acyl-carrier-protein] synthase II (EC 2.3.1.179). Genes: B4923_04565 (A0A2U1TXR7)
  a fatty acyl-[ACP] + malonyl-[ACP] + H(+) = a 3-oxoacyl-[ACP] + holo-[ACP] + CO2 [RHEA:22836]
  (9Z)-hexadecenoyl-[ACP] + malonyl-[ACP] + H(+) = 3-oxo-(11Z)-octadecenoyl-[ACP] + holo-[ACP] + CO2 [RHEA:55040]
Member: [acyl-carrier-protein] S-malonyltransferase (EC 2.3.1.39). Genes: fabD (B4923_04580, A0A2U1TXQ0)
  holo-[ACP] + malonyl-CoA = malonyl-[ACP] + CoA [RHEA:41792]
Other members. Genes: B4923_07515 (A0A2U1TUH7), acpP (B4923_04570, A0A2U1TXR3), B4923_03270 (A0A2U1U0A7)
